# Aminoacyl-tRNA biosynthesis - Exiguobacterium antarcticum
KEGG pathway ean00970
Organism: Exiguobacterium antarcticum (Prokaryotes > Bacteria > Bacilli > Exiguobacterium)
Derived from the reference map by orthology, which does not show that the pathway is active here.
Class: Genetic Information Processing > Translation

Reactions:
L-Tyrosine => L-Tyrosyl-tRNA(Tyr). ATP + L-Tyrosine + tRNA(Tyr) <=> AMP + Diphosphate + L-Tyrosyl-tRNA(Tyr) (R02918, EC 6.1.1.1). Catalysed by tyrosyl-tRNA synthetase: tyrS (Eab7_2081).
L-Alanine => L-Alanyl-tRNA. ATP + L-Alanine + tRNA(Ala) <=> AMP + Diphosphate + L-Alanyl-tRNA (R03038, EC 6.1.1.7). Catalysed by alanyl-tRNA synthetase: alaS (Eab7_1921), Eab7_0458.
L-Arginine => L-Arginyl-tRNA(Arg). ATP + L-Arginine + tRNA(Arg) <=> AMP + Diphosphate + L-Arginyl-tRNA(Arg) (R03646, EC 6.1.1.19). Catalysed by arginyl-tRNA synthetase: argS (Eab7_2671).
L-Asparagine => L-Asparaginyl-tRNA(Asn). ATP + L-Asparagine + tRNA(Asn) <=> AMP + Diphosphate + L-Asparaginyl-tRNA(Asn) (R03648, EC 6.1.1.22). Catalysed by asparaginyl-tRNA synthetase: asnS (Eab7_1623).
L-Asparaginyl-tRNA(Asn) => L-Aspartyl-tRNA(Asn). L-Asparaginyl-tRNA(Asn) + L-Glutamate + Orthophosphate + ADP <=> L-Aspartyl-tRNA(Asn) + L-Glutamine + ATP + H2O (R04212, EC 6.3.5.6). Catalysed by aspartyl-tRNA(Asn)/glutamyl-tRNA(Gln) amidotransferase subunit A: gatA (Eab7_2354); aspartyl-tRNA(Asn)/glutamyl-tRNA(Gln) amidotransferase subunit B: Eab7_2353; aspartyl-tRNA(Asn)/glutamyl-tRNA(Gln) amidotransferase subunit C: gatC (Eab7_2355).
L-Cysteine => L-Cysteinyl-tRNA(Cys). ATP + L-Cysteine + tRNA(Cys) <=> AMP + Diphosphate + L-Cysteinyl-tRNA(Cys) (R03650, EC 6.1.1.16). Catalysed by cysteinyl-tRNA synthetase: cysS (Eab7_0077).
L-Glutamate => L-Glutamyl-tRNA(Gln). ATP + L-Glutamate + tRNA(Gln) <=> AMP + Diphosphate + L-Glutamyl-tRNA(Gln) (R03651, EC 6.1.1.24). Catalysed by nondiscriminating glutamyl-tRNA synthetase: gltX (Eab7_0075).
Glutaminyl-tRNA => L-Glutamyl-tRNA(Gln). Glutaminyl-tRNA + L-Glutamate + Orthophosphate + ADP <=> L-Glutamyl-tRNA(Gln) + L-Glutamine + ATP + H2O (R03905, EC 6.3.5.7). Catalysed by aspartyl-tRNA(Asn)/glutamyl-tRNA(Gln) amidotransferase subunit A: gatA; aspartyl-tRNA(Asn)/glutamyl-tRNA(Gln) amidotransferase subunit B: Eab7_2353; aspartyl-tRNA(Asn)/glutamyl-tRNA(Gln) amidotransferase subunit C: gatC.
Glycine => Glycyl-tRNA(Gly). ATP + Glycine + tRNA(Gly) <=> AMP + Diphosphate + Glycyl-tRNA(Gly) (R03654, EC 6.1.1.14). Catalysed by glycyl-tRNA synthetase alpha chain: glyQ (Eab7_0799); glycyl-tRNA synthetase beta chain: glyS (Eab7_0800).
L-Histidine => L-Histidyl-tRNA(His). ATP + L-Histidine + tRNA(His) <=> AMP + Diphosphate + L-Histidyl-tRNA(His) (R03655, EC 6.1.1.21). Catalysed by histidyl-tRNA synthetase: hisS (Eab7_1934).
L-Isoleucine => L-Isoleucyl-tRNA(Ile). ATP + L-Isoleucine + tRNA(Ile) <=> AMP + Diphosphate + L-Isoleucyl-tRNA(Ile) (R03656, EC 6.1.1.5). Catalysed by isoleucyl-tRNA synthetase: ileS (Eab7_1802).
L-Leucine => L-Leucyl-tRNA. ATP + L-Leucine + tRNA(Leu) <=> AMP + Diphosphate + L-Leucyl-tRNA (R03657, EC 6.1.1.4). Catalysed by leucyl-tRNA synthetase: leuS (Eab7_2121).
L-Lysine => L-Lysyl-tRNA. ATP + L-Lysine + tRNA(Lys) <=> AMP + Diphosphate + L-Lysyl-tRNA (R03658, EC 6.1.1.6). Catalysed by lysyl-tRNA synthetase, class II: lysS (Eab7_0065).
L-Methionine => L-Methionyl-tRNA. ATP + L-Methionine + tRNA(Met) <=> AMP + Diphosphate + L-Methionyl-tRNA (R03659, EC 6.1.1.10). Catalysed by methionyl-tRNA synthetase: metS (Eab7_0034).
L-Methionyl-tRNA + 10-Formyltetrahydrofolate <=> Tetrahydrofolate + N-Formylmethionyl-tRNA (R03940, EC 2.1.2.9). Catalysed by methionyl-tRNA formyltransferase: fmt (Eab7_1776).
L-Phenylalanine => L-Phenylalanyl-tRNA(Phe). ATP + L-Phenylalanine + tRNA(Phe) <=> AMP + Diphosphate + L-Phenylalanyl-tRNA(Phe) (R03660, EC 6.1.1.20). Catalysed by phenylalanyl-tRNA synthetase alpha chain: pheS (Eab7_2031); phenylalanyl-tRNA synthetase beta chain: pheT (Eab7_2030).
L-Proline => L-Prolyl-tRNA(Pro). ATP + L-Proline + tRNA(Pro) <=> AMP + Diphosphate + L-Prolyl-tRNA(Pro) (R03661, EC 6.1.1.15). Catalysed by prolyl-tRNA synthetase: proS (Eab7_1694).
L-Serine => L-Seryl-tRNA(Ser). ATP + L-Serine + tRNA(Ser) <=> AMP + Diphosphate + L-Seryl-tRNA(Ser) (R03662, EC 6.1.1.11). Catalysed by seryl-tRNA synthetase: serS (Eab7_0014).
L-Threonine => L-Threonyl-tRNA(Thr). ATP + L-Threonine + tRNA(Thr) <=> AMP + Diphosphate + L-Threonyl-tRNA(Thr) (R03663, EC 6.1.1.3). Catalysed by threonyl-tRNA synthetase: thrS (Eab7_2039).
L-Tryptophan => L-Tryptophanyl-tRNA(Trp). ATP + L-Tryptophan + tRNA(Trp) <=> AMP + Diphosphate + L-Tryptophanyl-tRNA(Trp) (R03664, EC 6.1.1.2). Catalysed by tryptophanyl-tRNA synthetase: trpS (Eab7_1906).
L-Valine => L-Valyl-tRNA(Val). ATP + L-Valine + tRNA(Val) <=> AMP + Diphosphate + L-Valyl-tRNA(Val) (R03665, EC 6.1.1.9). Catalysed by valyl-tRNA synthetase: valS (Eab7_1980).
L-Aspartate => L-Aspartyl-tRNA(Asp). tRNA(Asp) + L-Aspartate + ATP <=> L-Aspartyl-tRNA(Asp) + Diphosphate + AMP (R05577, EC 6.1.1.12). Catalysed by aspartyl-tRNA synthetase: aspS (Eab7_1933).
L-Glutamate => L-Glutamyl-tRNA(Glu). tRNA(Glu) + L-Glutamate + ATP <=> L-Glutamyl-tRNA(Glu) + Diphosphate + AMP (R05578, EC 6.1.1.24). Catalysed by nondiscriminating glutamyl-tRNA synthetase: gltX.
L-Serine => L-Seryl-tRNA(Sec). ATP + L-Serine + tRNA(Sec) <=> AMP + Diphosphate + L-Seryl-tRNA(Sec) (R08218, EC 6.1.1.11). Catalysed by seryl-tRNA synthetase: serS.

Other genes on the map:
Eab7_t22: tRNA-Ala [K14218]
Eab7_t24: tRNA-Ala [K14218]
Eab7_t14: tRNA-Ala [K14218]
Eab7_t54: tRNA-Ala [K14218]
Eab7_t11: tRNA-Arg [K14219]
Eab7_t58: tRNA-Arg [K14219]
Eab7_t20: tRNA-Arg [K14219]
Eab7_t52: tRNA-Arg [K14219]
Eab7_t53: tRNA-Arg [K14219]
Eab7_t25: tRNA-Asn [K14220]
Eab7_t66: tRNA-Asn [K14220]
Eab7_t33: tRNA-Asn [K14220]
Eab7_t03: tRNA-Asp [K14221]
Eab7_t37: tRNA-Asp [K14221]
Eab7_t62: tRNA-Asp [K14221]
Eab7_t44: tRNA-Cys [K14222]
Eab7_t42: tRNA-Gln [K14223]
Eab7_t61: tRNA-Gln [K14223]
Eab7_t16: tRNA-Glu [K14224]
Eab7_t64: tRNA-Glu [K14224]
Eab7_t26: tRNA-Glu [K14224]
Eab7_t35: tRNA-Glu [K14224]
Eab7_t46: tRNA-Gly [K14225]
Eab7_t32: tRNA-Gly [K14225]
Eab7_t47: tRNA-Gly [K14225]
Eab7_t09: tRNA-Gly [K14225]
Eab7_t43: tRNA-Gly [K14225]
Eab7_t30: tRNA-Gly [K14225]
Eab7_t06: tRNA-His [K14226]
Eab7_t41: tRNA-His [K14226]
Eab7_t13: tRNA-Ile [K14227]
Eab7_t57: tRNA-Ile [K14227]
Eab7_t23: tRNA-Ile [K14227]
Eab7_t08: tRNA-Leu [K14228]
Eab7_t19: tRNA-Leu [K14228]
Eab7_t59: tRNA-Leu [K14228]
Eab7_t10: tRNA-Leu [K14228]
Eab7_t50: tRNA-Leu [K14228]
Eab7_t45: tRNA-Leu [K14228]
Eab7_t29: tRNA-Lys [K14229]
Eab7_t60: tRNA-Lys [K14229]
Eab7_t07: tRNA-Lys [K14229]
Eab7_t36: tRNA-Met [K14230]
Eab7_t56: tRNA-Met [K14230]
Eab7_t55: tRNA-Met [K14230]
Eab7_t49: tRNA-Met [K14230]
Eab7_t15: tRNA-Met [K14230]
Eab7_t48: tRNA-Met [K14230]
Eab7_t04: tRNA-Phe [K14231]
Eab7_t38: tRNA-Phe [K14231]
Eab7_t12: tRNA-Pro [K14232]
Eab7_t21: tRNA-Pro [K14232]
Eab7_t34: tRNA-Ser [K14233]
Eab7_t01: tRNA-Ser [K14233]
Eab7_t02: tRNA-Ser [K14233]
Eab7_t65: tRNA-Ser [K14233]
Eab7_t05: tRNA-Thr [K14234]
Eab7_t18: tRNA-Thr [K14234]
Eab7_t27: tRNA-Thr [K14234]
Eab7_t51: tRNA-Thr [K14234]
Eab7_t40: tRNA-Trp [K14235]
Eab7_t28: tRNA-Tyr [K14236]
Eab7_t39: tRNA-Tyr [K14236]
Eab7_t31: tRNA-Val [K14237]
Eab7_t17: tRNA-Val [K14237]
Eab7_t63: tRNA-Val [K14237]
